Gut microbiome atlas model msp_0756, a genome-scale metabolic model of unclassified Blautia (metagenomic species pangenome msp_0756): subsystems with one or two reactions
The model file names no subsystems; reactions are grouped by the subsystem or pathway that their identifiers have in BiGG, VMH, KEGG or MetaCyc, so a group may be only a fragment of its pathway.

1. Pyrophosphate phosphohydrolase, EC 3.6.1.1
   H2O + PPi => 2 Phosphate + 2 H+  (cytosol)
Subsystem: (aminomethyl)phosphonate degradation

1. Acetyl-CoA:orthophosphate acetyltransferase, EC 2.3.1.8
   Phosphate + Acetyl-CoA + H+ <=> CoA + Acetylphosphate  (cytosol)
Subsystem: Taurine and hypotaurine metabolism

1. Superoxide:superoxide oxidoreductase, EC 1.15.1.1
   2 O2- => O2 + H2O2  (cytosol)
Subsystem: superoxide radicals degradation

1. L-Alanine racemase, EC 5.1.1.1
   L-Alanine <=> D-Alanine  (cytosol)
2. D-AlanineD-Alanine ligase (ADP-forming), EC 6.3.2.4
   ATP + 2 D-Alanine => ADP + Phosphate + H+ + Ala-Ala  (cytosol)
Subsystem: D-Alanine metabolism

1. succinate:NAD+ oxidoreductase, EC 1.3.1.6
   NADH + H+ + Fumarate => NAD + Succinate  (cytosol)
Subsystem: Carbon fixation pathways in prokaryotes

1. (S)-3-Hydroxy-3-methylglutaryl-CoA acetoacetate-lyase, EC 4.1.3.4
   HMG-CoA <=> Acetyl-CoA + Acetoacetate  (cytosol)
2. Succinyl-CoA:3-oxo-acid CoA-transferase, EC 2.8.3.5
   Succinyl-CoA + Acetoacetate <=> Succinate + Acetoacetyl-CoA  (cytosol)
Subsystem: Synthesis and degradation of ketone bodies

1. GTP 7,8-8,9-dihydrolase, EC 3.5.4.16
   H2O + GTP => Formate + H+ + 7,8-Dihydroneopterin 3'-triphosphate  (cytosol)
Subsystem: superpathway of chorismate metabolism

1. L-Lysine carboxy-lyase, EC 4.1.1.18
   L-Lysine + H+ => CO2 + Cadaverine  (cytosol)
2. 4-Trimethylammoniobutanal:NAD+ 1-oxidoreductase, EC 1.2.1.3, 1.2.1.47
   H2O + NAD + 4-Trimethylammoniobutanal => NADH + 2 H+ + gamma-butyrobetaine  (cytosol)
Subsystem: Lysine degradation

1. O-Acetyl-L-homoserine acetate-lyase (adding methanethiol), EC 2.5.1.49, 4.2.99.10
   MTTL + O-Acetyl-L-homoserine => Acetate + L-Methionine + H+  (cytosol)
Subsystem: S-methyl-5-thio-alpha-D-ribose 1-phosphate degradation II

1. Phosphoenolpyruvate:glycerone phosphotransferase, EC 2.7.1.121
   Phosphoenolpyruvate + Glycerone => Pyruvate + Glycerone-phosphate  (cytosol)
Subsystem: glycerol degradation V

1. Choline sulfate sulfohydrolase, EC 3.1.6.6
   H2O + Choline sulfate => Sulfate + H+ + Choline  (cytosol)
Subsystem: choline-O-sulfate degradation

1. Palmitoyl-CoA hydrolase, EC 3.1.2.2, 3.1.2.22
   H2O + Palmitoyl-CoA => CoA + H+ + Palmitate  (cytosol)
2. (3R)-3-Hydroxyacyl-CoA:NADP+ oxidoreductase, EC 1.1.1.36
   NADPH + H+ + 3-Oxoacyl-CoA => NADP + (R)-3-Hydroxyacyl-CoA  (cytosol)
Subsystem: Fatty acid elongation

1. UDP galactose:undecaprenyl-phosphate galactose phosphotransferase, EC 2.7.8.6
   UDP-galactose + Undecaprenylphosphate <=> UMP + alpha-D-Galactosyl-diphosphoundecaprenol  (cytosol)
Subsystem: succinoglycan biosynthesis

1. D-Arabinose ketol-isomerase, EC 5.3.1.3
   D-Arabinose <=> D-Ribulose  (cytosol)
Subsystem: D-arabinose degradation II

1. D-Gluconate:NAD+ 5-oxidoreductase, EC 1.1.1.69
   NADH + H+ + 5-Dehydrogluconate => NAD + GLCN  (cytosol)
2. D-Gluconate:NADP+ 5-oxidoreductase, EC 1.1.1.69
   NADPH + H+ + 5-Dehydrogluconate => NADP + GLCN  (cytosol)
Subsystem: L-idonate degradation

1. ATP:Sedoheptulose 7-phosphate 1-phosphotransferase, EC 2.7.1.11
   ATP + Sedoheptulose7-phosphate => ADP + Sedoheptulose 1,7-bisphosphate  (cytosol)
Subsystem: sedoheptulose bisphosphate bypass

1. L-Aspartate-4-semialdehyde hydro-lyase (adding pyruvate and, EC 4.2.1.52
   Pyruvate + L-Aspartate4-semialdehyde => 2 H2O + H+ + Dihydrodipicolinate  (cytosol)
Subsystem: L-lysine biosynthesis I

1. amygdalin beta-glucosidase, EC 3.2.1.117
   H2O + (R)-Amygdalin => D-Glucose + (R)-Prunasin  (cytosol)
2. (R)-Prunasin beta-D-glucohydrolase, EC 3.2.1.118
   H2O + (R)-Prunasin => D-Glucose + Mandelonitrile  (cytosol)
Subsystem: Cyanoamino acid metabolism

1. CTP:choline-phosphate cytidylyltransferase, EC 2.7.7.15
   CTP + H+ + 2-Trimethylaminoethylphosphonate <=> PPi + CMP-2-trimethylaminoethylphosphonate  (cytosol)
2. acetyl-CoA:demethylphosphinothricin N-acetyltransferase, EC 2.3.1.-, 2.3.1.183
   Acetyl-CoA + Demethylphosphinothricin <=> CoA + N-Adpt  (cytosol)
Subsystem: Phosphonate and phosphinate metabolism

1. D-Glucuronolactone:NAD+ oxidoreductase, EC 1.2.1.3
   2 H2O + NAD + Glucurone => NADH + 3 H+ + D-Glucarate  (cytosol)
2. rxn07489, EC 3.1.3.-
   H2O + L-Galactose 1-phosphate => Phosphate + H+ + L-Galactose  (cytosol)
Subsystem: Ascorbate and aldarate metabolism

1. dTDP-4-amino-4,6-dideoxy-D-galactose:2-oxoglutarate aminotransferase, EC 2.6.1.59, 2.6.1.33
   2-Oxoglutarate + dTDP-4-amino-4,6-dideoxy-D-galactose => L-Glutamate + dTDP-4-oxo-6-deoxy-D-glucose  (cytosol)
Subsystem: enterobacterial common antigen biosynthesis

1. 3-Ketolactose galactohydrolase, EC 3.2.1.23
   H2O + 3-Ketolactose => beta-D-Glucose + 3-Keto-beta-D-galactose  (cytosol)
Subsystem: lactose degradation II

1. 3,4-Dihydroxyphenylethyleneglycol:NAD+ oxidoreductase, EC 1.1.1.1
   NADH + H+ + 3,4-Dihydroxymandelaldehyde => NAD + 3,4-Dihydroxyphenylethyleneglycol  (cytosol)
Subsystem: Tyrosine metabolism

1. galactitol-1-phosphate:NAD+ oxidoreductase, EC 1.1.1.251
   NAD + Galactitol 1-phosphate <=> NADH + H+ + L-Tagatose 6-phosphate  (cytosol)
Subsystem: galactitol degradation

1. 6-Hydroxyhexanoate:NADP+ oxidoreductase, EC 1.1.1.2
   NADPH + H+ + 6-Oxohexanoate => NADP + 6-Hydroxyhexanoate  (cytosol)
Subsystem: Caprolactam degradation

1. 2-Hydroxy-6-oxoocta-2,4,7-trienoate formylhydrolase, EC 3.7.1.9
   H2O + 2-Hydroxy-6-oxoocta-2,4,7-trienoate => H+ + Acrylate + Oxopent-4-enoate  (cytosol)
Subsystem: Styrene degradation

1. UDP-N-acetyl-D-mannosamine:N-acetyl-beta-D-, EC 2.4.1.187
   UDP-N-acetyl-D-mannosamine + Undecaprenyl diphospho N-acetyl-glucosamine <=> UDP + N-Acetyl-beta-D-mannosaminyl-1,4-N-acetyl-D- glucosaminyldiphosphoundecaprenol  (cytosol)
Subsystem: poly(ribitol phosphate) wall teichoic acid biosynthesis I (B. subtilis)

1. FMNH2:NAD+ oxidoreductase, EC 1.5.1.29
   NADH + FMN + H+ => NAD + FMNH2  (cytosol)
2. FMNH2:NADP+ oxidoreductase, EC 1.5.1.29
   NADPH + FMN + H+ => NADP + FMNH2  (cytosol)
Subsystem: Butirosin and neomycin biosynthesis

1. 2-Hydroxy-5-methyl-cis,cis-muconic-semialdehyde formylhydrolase, EC 3.7.1.9
   H2O + 2-Hydroxy-5-methyl-cis,cis-muconic semialdehyde => Formate + H+ + 2-Hydroxy-cis-hex-2,4-dienoate  (cytosol)
2. methylmalonate-semialdehyde dehydrogenase (propanol), EC 1.2.1.27
   NAD + CoA + Propanal => NADH + H+ + Propionyl-CoA  (cytosol)
Subsystem: Xylene degradation

1. Aldehyde:NAD+ oxidoreductase, EC 1.2.1.3
   H2O + NAD + Perillaldehyde => NADH + 2 H+ + Perillic acid  (cytosol)
Subsystem: Limonene and pinene degradation

1. rxn04285, EC 2.6.1.89
   2-Oxoglutarate + dTDP-3-amino-3,6-dideoxy-D-glucose => L-Glutamate + dTDP-3-oxo-6-deoxy-D-glucose  (cytosol)
2. rxn04288, EC 2.6.1.-
   2-Oxoglutarate + dTDP-3-amino-3,4,6-trideoxy-D-glucose => L-Glutamate + dTDP-3-oxo-4,6-dideoxy-D-glucose  (cytosol)
Subsystem: Polyketide sugar unit biosynthesis

1. sedoheptulose-7-phosphate:D-glyceraldehyde-3-phosphate, EC 2.2.1.1
   ribose-5-phosphate + Aminofructose 6-phosphate => Sedoheptulose7-phosphate + Iminoerythrose 4-phosphate  (cytosol)
Subsystem: Biosynthesis of ansamycins

1. rxn04480
   H+ + Pyridoxamine phosphate + dTDP 1-ester with (6R)-5,6-dihydro-4-hydroxy-6-methyl-5-oxo-2H-pyran <=> Pyridoxal phosphate + dTDP-3-amino-2,3,6-trideoxy-D-threo-hexopyranos-4-ulose  (cytosol)
Subsystem: Biosynthesis of vancomycin group antibiotics

1. alcohol:NAD+ oxidoreductase, EC 1.1.1.1
   NADH + H+ + 1-Naphthaldehyde => NAD + 1-Naphthalenemethanol  (cytosol)
2. alcohol:NAD+ oxidoreductase, EC 1.1.1.1
   NADH + H+ + 2-Naphthaldehyde => NAD + (2-Naphthyl)methanol  (cytosol)
Subsystem: Naphthalene degradation

1. S-adenosyl-L-methionine:precorrin-1 C-methyltransferase, EC 2.1.1.107
   S-Adenosyl-homocysteine + H+ + Precorrin 2 => S-Adenosyl-L-methionine + Precorrin 1  (cytosol)
2. S-adenosyl-L-methionine:uroporphyrinogen-III C-methyltransferase, EC 2.1.1.107
   S-Adenosyl-homocysteine + H+ + Precorrin 1 => S-Adenosyl-L-methionine + UroporphyrinogenIII  (cytosol)
Subsystem: adenosylcobalamin biosynthesis II (aerobic)

1. primary_alcohol:NAD+ oxidoreductase, EC 1.1.1.1, 1.1.1.71
   NADH + H+ + RCHO => NAD + 1-Alcohol  (cytosol)
2. Rubredoxin:NAD+ oxidoreductase, EC 1.18.1.1, 1.18.1.4
   NAD + Reduced rubredoxin <=> NADH + H+ + Oxidized rubredoxin  (cytosol)
Subsystem: Fatty Acid Degradation

1. GDPmannose:dolichyl-phosphate O-beta-D-mannosyltransferase, EC 2.4.1.83
   GDP-mannose + Dolichyl phosphate <=> GDP + Dolichyl phosphate D-mannose  (cytosol)
Subsystem: N-Glycan biosynthesis

1. S-(5-deoxy-D-ribos-5-yl)-L-homocysteine homocysteine-lyase, EC 4.4.1.21
   S-Ribosylhomocysteine => Homocysteine + 4-5-dihydroxy-2-3-pentanedione  (cytosol)
Subsystem: S-adenosyl-L-methionine cycle I

1. Acetyl-CoA:1-alkyl-sn-glycero-3-phosphate 2-O-acetyltransferase, EC 2.3.1.51
   Acyl-CoA + 1-Alkyl-sn-glycero-3-phosphate => CoA + 2-Acyl-1-alkyl-sn-glycero-3-phosphate  (cytosol)
Subsystem: Ether lipid metabolism

1. N-Acetyl-D-galactosaminyl-(N-acetylneuraminyl)-D-galactosyl-D-, EC 3.2.1.52
   H2O + GM2 => N-Acetyl-D-chondrosamine + GM3  (cytosol)
Subsystem: Glycosphingolipid biosynthesis - ganglio series

1. Penicillin hydrolase, EC 3.5.2.6
   H2O + Penam => H+ + Penicilloic acid  (cytosol)
Subsystem: Penicillin and cephalosporin biosynthesis

1. rxn07456, EC 6.3.5.5
   2 ATP + NH3 + H2CO3 => 2 ADP + Phosphate + H+ + Carbamoylphosphate  (cytosol)
Subsystem: UREA CYCLE

1. D-Ala-D-Ala dipeptidase, EC 3.4.13.22, 3.4.17.14
   H2O + Ala-Ala <=> 2 D-Alanine  (cytosol)
Subsystem: vancomycin resistance I

1. enoyl-[acyl-carrier-protein] reductase (NADH) (n-C16:0), EC 1.3.1.9
   NADH + H+ + (2E)-Hexadecenoyl-[acp] => NAD + Palmitoyl-ACP  (cytosol)
2. fatty-acyl-ACP hydrolase, EC 3.1.2.14
   H2O + Palmitoyl-ACP => H+ + Palmitate + ACP  (cytosol)
Subsystem: superpathway of fatty acid biosynthesis II (plant)

1. Spermidine acetyltransferase, EC 2.3.1.57
   Acetyl-CoA + Spermidine => CoA + H+ + N1-Acetylspermidine  (cytosol)
Subsystem: spermine and spermidine degradation I

1. stearoyl-glycerol-3-phosphate O-acyltransferase, EC 2.3.1.15
   Glycerol-3-phosphate + strcoa => CoA + 1-octadecanoyl-sn-glycerol 3-phosphate  (cytosol)
Subsystem: superpathway of phospholipid biosynthesis I (bacteria)

1. S-sulfanylglutathione:oxygen oxidoreductase, EC 1.13.11.18
   H2O + O2 + S-Sulfanylglutathione => GSH + Sulfite  (cytosol)
Subsystem: sulfide oxidation III (persulfide dioxygenase)

1. 2-dehydro-L-idonate:NADP+ 5-oxidoreductase, EC 1.1.1.274
   NADP + L-Sorbosonate <=> NADPH + H+ + 2,5-diketo-D-gluconate  (cytosol)
Subsystem: ketogluconate metabolism

1. ATP synthase (four protons for one ATP) (periplasm), EC 3.6.3.14, 7.1.2.2
   ADP [cytosol] + Phosphate [cytosol] + 4 H+ [extracellularC] => H2O [cytosol] + ATP [cytosol] + 3 H+ [cytosol]
Subsystem: ATP biosynthesis

1. 4-Methyl-2-oxopentanoate:NAD+ oxidoreductase, EC 1.2.1.25
   ADP + Phosphate + Isovaleryl-CoA => ATP + CoA + Isovaleric acid  (cytosol)
Subsystem: L-leucine degradation I